A KEGG organism pathway
Organism: Alternaria alternata (Eukaryotes > Fungi > Ascomycetes > Dothideomycetes)
Projected from a reference pathway through KEGG orthologs, so not all of it need apply to this organism.

Genes
- CC77DRAFT_1018132: SecY protein [K10956]
- CC77DRAFT_1015613: secE/sec61-gamma protein [K07342]
- CC77DRAFT_938494: translocation protein [K12275]
- CC77DRAFT_957247: protein translocation protein SEC63 [K09540]
- CC77DRAFT_1025493: oligosaccharyltransferase alpha subunit [K12666]
- CC77DRAFT_953011: hypothetical protein [K12667]
- CC77DRAFT_933574: defender against death DAD protein [K12668]
- CC77DRAFT_971091: hypothetical protein [K12669]
- CC77DRAFT_996320: dolichyl-diphosphooligosaccharide-protein glycosyltransferase [K12670]
- CC77DRAFT_933425: oligosaccharyl transferase stt3 subunit [K07151; EC 2.4.99.18]
- CC77DRAFT_940352: glycoside hydrolase [K01228; EC 3.2.1.106]
- CC77DRAFT_950947: glucosidase I [K01228; EC 3.2.1.106]
- CC77DRAFT_1041965: heat shock protein 70-like protein-like protein [K09486]
- CC77DRAFT_1024747: heat shock protein 70 [K09490; EC 5.6.1.10]
- CC77DRAFT_1017596: DNAJ domain-containing protein [K09523]

This pathway is Protein processing in endoplasmic reticulum - Alternaria alternata.
KEGG pathway aalt04141
Class: Genetic Information Processing > Folding, sorting and degradation
